CDP-diacylglycerol biosynthesis in Hirundo rustica rustica

Class: Phospholipid metabolism. Proteins placed by automatic annotation (unreviewed entries).

Sub-pathway: CDP-diacylglycerol from sn-glycerol 3-phosphate
Step 1 of 3: glycerol-3-phosphate 1-O-acyltransferase (EC 2.3.1.15). Genes: DUI87_11509 (A0A3M0KK51)
  sn-glycerol 3-phosphate + an acyl-CoA = a 1-acyl-sn-glycero-3-phosphate + CoA [RHEA:15325]
  sn-glycerol 3-phosphate + hexadecanoyl-CoA = 1-hexadecanoyl-sn-glycero-3-phosphate + CoA [RHEA:35723]
  sn-glycerol 3-phosphate + (9Z)-octadecenoyl-CoA = 1-(9Z-octadecenoyl)-sn-glycero-3-phosphate + CoA [RHEA:37199]
  (9Z,12Z)-octadecadienoyl-CoA + sn-glycerol 3-phosphate = 1-(9Z,12Z)-octadecadienoyl-sn-glycero-3-phosphate + CoA [RHEA:37203]
  dodecanoyl-CoA + sn-glycerol 3-phosphate = 1-dodecanoyl-sn-glycerol 3-phosphate + CoA [RHEA:35727]
  sn-glycerol 3-phosphate + octadecanoyl-CoA = 1-octadecanoyl-sn-glycero-3-phosphate + CoA [RHEA:37195]
  1-acyl-sn-glycero-3-phospho-(1'-sn-glycerol) + an acyl-CoA = a 1,2-diacyl-sn-glycero-3-phospho-(1'-sn-glycerol) + CoA [RHEA:33203]
Step 3 of 3: phosphatidate cytidylyltransferase (EC 2.7.7.41). Genes: DUI87_23517 (A0A3M0JYU6)
  a 1,2-diacyl-sn-glycero-3-phosphate + CTP + H(+) = a CDP-1,2-diacyl-sn-glycerol + diphosphate [RHEA:16229]
Step 3 of 3: phosphatidate cytidylyltransferase (EC 2.7.7.41). Genes: DUI87_32057 (A0A3M0IST8)
  a 1,2-diacyl-sn-glycero-3-phosphate + CTP + H(+) = a CDP-1,2-diacyl-sn-glycerol + diphosphate [RHEA:16229]
  1-hexadecanoyl-2-(5Z,8Z,11Z,14Z-eicosatetraenoyl)-sn-glycero-3-phosphate + CTP + H(+) = 1-hexadecanoyl-2-(5Z,8Z,11Z,14Z-eicosatetraenoyl)-sn-glycero-3-cytidine-5'-diphosphate + diphosphate [RHEA:45652]
  1,2-di-(9Z-octadecenoyl)-sn-glycero-3-phosphate + CTP + H(+) = 1,2-di-(9Z-octadecenoyl)-sn-glycero-3-cytidine-5'-diphosphate + diphosphate [RHEA:45676]
  1,2-di-(9Z,12Z-octadecadienoyl)-sn-glycero-3-phosphate + CTP + H(+) = 1,2-di-(9Z,12Z-octadecadienoyl)-sn-glycero-3-cytidine-5'-diphosphate + diphosphate [RHEA:45672]
  1-octadecanoyl-2-(9Z-octadecenoyl)-sn-glycero-3-phosphate + CTP + H(+) = 1-octadecanoyl-2-(9Z-octadecenoyl)-sn-glycero-3-cytidine-5'-diphosphate + diphosphate [RHEA:45664]
  1-octadecanoyl-2-(4Z,7Z,10Z,13Z,16Z,19Z-docosahexaenoyl)-sn-glycero-3-phosphate + CTP + H(+) = 1-octadecanoyl-2-(4Z,7Z,10Z,13Z,16Z,19Z-docosahexaenoyl)-sn-glycero-3-cytidine-5'-diphosphate + diphosphate [RHEA:45668]
  1-octadecanoyl-2-(5Z,8Z,11Z,14Z-eicosatetraenoyl)-sn-glycero-3-phosphate + CTP + H(+) = 1-octadecanoyl-2-(5Z,8Z,11Z,14Z-eicosatetraenoyl)-sn-glycero-3-cytidine-5'-diphosphate + diphosphate [RHEA:45648]
  1-octadecanoyl-2-(9Z,12Z-octadecadienoyl)-sn-glycero-3-phosphate + CTP + H(+) = 1-octadecanoyl-2-(9Z,12Z-octadecadienoyl)-sn-glycero-3-cytidine-5'-diphosphate + diphosphate [RHEA:45660]
  1,2-di-(5Z,8Z,11Z,14Z)-eicosatetraenoyl-sn-glycero-3-phosphate + CTP + H(+) = 1,2-di-(5Z,8Z,11Z,14Z-eicosatetraenoyl)-sn-glycero-3-cytidine-5'-diphosphate + diphosphate [RHEA:45656]
Step 3 of 3: phosphatidate cytidylyltransferase (EC 2.7.7.41). Genes: DUI87_08738 (A0A3M0KM11)
  a 1,2-diacyl-sn-glycero-3-phosphate + CTP + H(+) = a CDP-1,2-diacyl-sn-glycerol + diphosphate [RHEA:16229]
  1-octadecanoyl-2-(9Z,12Z-octadecadienoyl)-sn-glycero-3-phosphate + CTP + H(+) = 1-octadecanoyl-2-(9Z,12Z-octadecadienoyl)-sn-glycero-3-cytidine-5'-diphosphate + diphosphate [RHEA:45660]
  1-octadecanoyl-2-(5Z,8Z,11Z,14Z-eicosatetraenoyl)-sn-glycero-3-phosphate + CTP + H(+) = 1-octadecanoyl-2-(5Z,8Z,11Z,14Z-eicosatetraenoyl)-sn-glycero-3-cytidine-5'-diphosphate + diphosphate [RHEA:45648]
  1-octadecanoyl-2-(9Z-octadecenoyl)-sn-glycero-3-phosphate + CTP + H(+) = 1-octadecanoyl-2-(9Z-octadecenoyl)-sn-glycero-3-cytidine-5'-diphosphate + diphosphate [RHEA:45664]
  1,2-di-(9Z,12Z-octadecadienoyl)-sn-glycero-3-phosphate + CTP + H(+) = 1,2-di-(9Z,12Z-octadecadienoyl)-sn-glycero-3-cytidine-5'-diphosphate + diphosphate [RHEA:45672]
  1,2-di-(9Z-octadecenoyl)-sn-glycero-3-phosphate + CTP + H(+) = 1,2-di-(9Z-octadecenoyl)-sn-glycero-3-cytidine-5'-diphosphate + diphosphate [RHEA:45676]
  1-hexadecanoyl-2-(5Z,8Z,11Z,14Z-eicosatetraenoyl)-sn-glycero-3-phosphate + CTP + H(+) = 1-hexadecanoyl-2-(5Z,8Z,11Z,14Z-eicosatetraenoyl)-sn-glycero-3-cytidine-5'-diphosphate + diphosphate [RHEA:45652]
  1-octadecanoyl-2-(4Z,7Z,10Z,13Z,16Z,19Z-docosahexaenoyl)-sn-glycero-3-phosphate + CTP + H(+) = 1-octadecanoyl-2-(4Z,7Z,10Z,13Z,16Z,19Z-docosahexaenoyl)-sn-glycero-3-cytidine-5'-diphosphate + diphosphate [RHEA:45668]
  1,2-di-(5Z,8Z,11Z,14Z)-eicosatetraenoyl-sn-glycero-3-phosphate + CTP + H(+) = 1,2-di-(5Z,8Z,11Z,14Z-eicosatetraenoyl)-sn-glycero-3-cytidine-5'-diphosphate + diphosphate [RHEA:45656]

Not placed at a step:
Other members. Genes: DUI87_32056 (A0A3M0IRB5), DUI87_32058 (A0A3M0IYB1)
